Phosphatidylinositol phosphate biosynthesis in Streptomyces chartreusis NRRL 3882

Class: Phospholipid metabolism. Proteins placed by automatic annotation (unreviewed entries).

Member. Genes: pgsA (SCNRRL3882_6575, A0A2N9BIF2)
  a CDP-1,2-diacyl-sn-glycerol + 1D-myo-inositol 3-phosphate = a 1,2-diacyl-sn-glycero-3-phospho-(1D-myo-inositol-3-phosphate) + CMP + H(+) [RHEA:60504]
  1,2-di-(9Z-octadecenoyl)-sn-glycero-3-cytidine-5'-diphosphate + 1D-myo-inositol 3-phosphate = 1,2-di-(9Z-octadecenoyl)-sn-glycero-3-phospho-(1D-myo-inositol-3-phosphate) + CMP + H(+) [RHEA:61216]
